External stimuli response > symbiont > symbiosis signalling pathway > CCaMK-IPD3 kinase complex > component CCaMK
Ananas comosus, MapMan bin assignment (PLAZA 5.0)

Identifier: 26.10.1.5.1
Parent bin: External stimuli response > symbiont > symbiosis signalling pathway > CCaMK-IPD3 kinase complex

Genes assigned to this bin (1):
- LOC109719830 (calcium and calcium/calmodulin-dependent serine/threonine-protein kinase-like)
